Pyrimidine salvage in Methanohalophilus mahii DSM 5219

Genome GCF_000025865.1 (Euryarchaeota); 2 of 11 orthologous groups present.

- SsnA, Cytosine deaminase (COG0402; EC 3.5.4.1): MMAH_RS02595 (WP_013036991.1, 444 aa), MMAH_RS07385 (WP_048902291.1, 366 aa)
- NrdA, Ribonucleotide reductase alpha subunit (COG0209; EC 1.17.4.1): MMAH_RS09140 (WP_157198728.1, 592 aa)
Not found in this genome: Cdd (COG0295), Upp (COG0035), PyrR (COG2065), Udk (COG0572), DeoA (COG0213), NrdB (COG0208), Tdk (COG1435), Udp (COG2820), URH1 (COG1957)
